Pathway: Glycerolipid metabolism - Candidatus Phytoplasma rubi
KEGG pathway prub00561
Organism: Candidatus Phytoplasma rubi (Prokaryotes > Bacteria > Mycoplasmatota > Phytoplasma)
Projected from a reference pathway through KEGG orthologs, so not all of it need apply to this organism.
Class: Metabolism > Lipid metabolism

Reactions:
* Acyl phosphate + sn-Glycerol 3-phosphate => 1-Acyl-sn-glycerol 3-phosphate. Acyl phosphate + sn-Glycerol 3-phosphate <=> 1-Acyl-sn-glycerol 3-phosphate + Orthophosphate (R12241, EC 2.3.1.275). Catalysed by acyl phosphate:glycerol-3-phosphate acyltransferase: RS022_03090.
* Acyl-[acyl-carrier protein] => Acyl phosphate. Acyl-[acyl-carrier protein] + Orthophosphate <=> Acyl phosphate + Acyl-carrier protein (R12240, EC 2.3.1.274). Catalysed by phosphate acyltransferase: RS022_08670.
